A KEGG organism pathway
Organism: Pyricularia oryzae (Eukaryotes > Fungi > Ascomycetes > Sordariomycetes)
Genes are placed on KEGG's reference pathway by orthology. The organism may not use every step.

## Genes
- MGG_06028: hypothetical protein [K11462]
- MGG_07323: histone acetyltransferase type B subunit 2 [K10752]
- MGG_06562: ubiquitin-conjugating enzyme [K06689; EC 2.3.2.23]
- MGG_04978: E3 ubiquitin ligase complex SCF subunit scon-3 [K03094]
- MGG_07468: ubiquitin C-terminal hydrolase [K11838; EC 3.4.19.12]
- MGG_05651: casein kinase II subunit beta-2 [K03115]
- MGG_00446: casein kinase II subunit beta-1 [K03115]
- MGG_08065: WD domain-containing protein [K11805]
- MGG_02761: pre-rRNA-processing protein IPI1 [K14827]
- MGG_04473: WD repeat containing protein 5 [K14963]
- MGG_05857: histone deacetylase RPD3 [K06067; EC 3.5.1.98]

This pathway is Polycomb repressive complex - Pyricularia oryzae.
KEGG pathway mgr03083
Class: Genetic Information Processing > Chromosome
